Aldosterone synthesis and secretion - Globicephala melas (long-finned pilot whale)
KEGG pathway gmf04925
Organism: Globicephala melas (long-finned pilot whale) (Eukaryotes > Animals > Mammals > Artiodactyla)
The steps and any description are KEGG's general ones. This genome's genes are matched to them by orthology.
Class: Organismal Systems > Endocrine system

Interactions and regulation (reference wiring, genes placed by orthology)
AGT activates AGTR1.
AGTR1 activates GNAQ/GNA11.
GNAQ/GNA11 activates PLCB3 group (PLCB3, PLCB2, PLCB4, PLCB1).
PLCB3 group activates D-myo-Inositol 1,4,5-trisphosphate and Diacylglycerol.
PLCB3 group indirectly inhibits KCNK3/KCNK9.
D-myo-Inositol 1,4,5-trisphosphate activates ITPR1/ITPR2.
Diacylglycerol activates PRKCA group (PRKCA, PRKCB, PRKCG, PRKCE).
PRKCA group acts indirectly on PRKD1/PRKD3/PRKD2 (phosphorylation).
PRKD1/PRKD3/PRKD2 activates the complex of ATF1 + CREB1 group (CREB1, ATF2, ATF4, CREB3L4, CREB3L2, CREB3L1, CREB3L3, CREB3, CREB5, ATF6B) by phosphorylation.
Calcium cation activates CALM2 group (CALM2, CALM3, CALM1, CALML4, 115842197 [CALM], 115849936 [CALM], 115850276 [CALM]).
CALM2 group activates CAMK1D group (CAMK1D, CAMK1, CAMK1G, CAMK2A, CAMK2G, CAMK2D, CAMK2B, CAMK4).
CAMK1D group activates the complex of ATF1 + CREB1 group by phosphorylation.
NR4A2 induces expression of STAR.
NR4A1 induces expression of STAR.
CREB1 group induces expression of STAR.
POMC is linked to MC2R (relation type not given).
MC2R activates GNAS/138842343 [GNAS].
GNAS/138842343 [GNAS] activates ADCY1 group (ADCY1, ADCY2, ADCY3, ADCY4, ADCY5, ADCY6, ADCY7, ADCY8, ADCY9).
ADCY1 group activates 3',5'-Cyclic AMP.
3',5'-Cyclic AMP activates PRKACB/PRKACA.
PRKACB/PRKACA activates the complex of ATF1 + CREB1 group by phosphorylation.
NPPA activates NPR1.
NPR1 activates 3',5'-Cyclic GMP.
3',5'-Cyclic GMP activates PDE2A.

Genes
115859956: 3beta-hydroxy-Delta5-steroid dehydrogenase / steroid Delta-isomerase [K00070; EC 1.1.1.145, 5.3.3.1]
CYP11A1 (115862938): cholesterol monooxygenase (side-chain-cleaving) [K00498; EC 1.14.15.6]
CYP21A2 (115849424): steroid 21-monooxygenase [K00513; EC 1.14.14.16]
115844665: sodium/potassium-transporting ATPase subunit alpha [K01539; EC 7.2.2.13]
ATP1A1 (115859798): sodium/potassium-transporting ATPase subunit alpha [K01539; EC 7.2.2.13]
115862686: sodium/potassium-transporting ATPase subunit alpha [K01539; EC 7.2.2.13]
ATP1A3 (132594066): sodium/potassium-transporting ATPase subunit alpha [K01539; EC 7.2.2.13]
ATP1B4 (115846301): sodium/potassium-transporting ATPase subunit beta [K01540]
ATP1B2 (115855877): sodium/potassium-transporting ATPase subunit beta [K01540]
ATP1B3 (115862018): sodium/potassium-transporting ATPase subunit beta [K01540]
ATP1B1 (115863076): sodium/potassium-transporting ATPase subunit beta [K01540]
115842197: calmodulin-like [K02183]
115849936: calmodulin-1-like [K02183]
115850276: calmodulin-1-like [K02183]
CALM2 (115854042): (RefSeq) calmodulin-2 isoform X2 [K02183]
CALM3 (115862264): (RefSeq) calmodulin-3 [K02183]
CALM1 (115867335): (RefSeq) calmodulin-1 [K02183]
CALML4 (138842553): (RefSeq) LOW QUALITY PROTEIN: calmodulin-like protein 4 [K02183]
PRKCA (115842743): (RefSeq) protein kinase C alpha type [K02677; EC 2.7.11.13]
AGTR1 (115862122): (RefSeq) type-1 angiotensin II receptor [K04166]
MC2R (115841993): melanocortin 2 receptor [K04200]
PRKACB (115858306): protein kinase A [K04345; EC 2.7.11.11]
PRKACA (115865255): protein kinase A [K04345; EC 2.7.11.11]
ATF4 (115852776): cyclic AMP-dependent transcription factor ATF-4 [K04374]
ATF2 (115849812): cyclic AMP-dependent transcription factor ATF-2 [K04450]
NR4A1 (115849976): nuclear receptor subfamily 4 group A member 1 [K04465]
CAMK2A (115840758): calcium/calmodulin-dependent protein kinase (CaM kinase) II [K04515; EC 2.7.11.17]
CAMK2G (115856389): calcium/calmodulin-dependent protein kinase (CaM kinase) II [K04515; EC 2.7.11.17]
CAMK2D (115857192): calcium/calmodulin-dependent protein kinase (CaM kinase) II [K04515; EC 2.7.11.17]
CAMK2B (115860938): calcium/calmodulin-dependent protein kinase (CaM kinase) II [K04515; EC 2.7.11.17]
GNAS (115844532): guanine nucleotide-binding protein G(s) subunit alpha [K04632]
138842343: guanine nucleotide-binding protein G(s) subunit alpha [K04632]
GNAQ (115863786): guanine nucleotide-binding protein G(q) subunit alpha [K04634]
GNA11 (115846684): guanine nucleotide-binding protein subunit alpha-11 [K04635]
CACNA1C (115841104): voltage-dependent calcium channel L type alpha-1C [K04850]
CACNA1D (115858982): voltage-dependent calcium channel L type alpha-1D [K04851]
CACNA1F (115847133): voltage-dependent calcium channel L type alpha-1F [K04853]
CACNA1G (115843636): voltage-dependent calcium channel T type alpha-1G [K04854]
CACNA1H (115861448): voltage-dependent calcium channel T type alpha-1H [K04855]
CACNA1I (115852774): voltage-dependent calcium channel T type alpha-1I [K04856]
CACNA1S (115845968): voltage-dependent calcium channel L type alpha-1S [K04857]
KCNK3 (115854233): potassium channel subfamily K member 3 [K04914]
KCNK9 (115863270): potassium channel subfamily K member 9 [K04919]
ITPR1 (115859112): inositol 1,4,5-triphosphate receptor type 1 [K04958]
ITPR2 (115839157): inositol 1,4,5-triphosphate receptor type 2 [K04959]
KCNJ5 (115844186): potassium inwardly-rectifying channel subfamily J member 5 [K04999]
POMC (115854014): proopiomelanocortin [K05228]
ATP2B2 (115844082): P-type Ca2+ transporter type 2B [K05850; EC 7.2.2.10]
ATP2B3 (115849293): P-type Ca2+ transporter type 2B [K05850; EC 7.2.2.10]
ATP2B1 (115853045): P-type Ca2+ transporter type 2B [K05850; EC 7.2.2.10]
ATP2B4 (115861716): P-type Ca2+ transporter type 2B [K05850; EC 7.2.2.10]
PLCB3 (115840589): (RefSeq) 1-phosphatidylinositol 4,5-bisphosphate phosphodiesterase beta-3 [K05858; EC 3.1.4.11]
PLCB2 (115845249): (RefSeq) 1-phosphatidylinositol 4,5-bisphosphate phosphodiesterase beta-2 isoform X1 [K05858; EC 3.1.4.11]
PLCB4 (115861605): (RefSeq) 1-phosphatidylinositol 4,5-bisphosphate phosphodiesterase beta-4 isoform X1 [K05858; EC 3.1.4.11]
PLCB1 (115861608): (RefSeq) 1-phosphatidylinositol 4,5-bisphosphate phosphodiesterase beta-1 isoform X1 [K05858; EC 3.1.4.11]
CAMK4 (115860252): calcium/calmodulin-dependent protein kinase IV [K05869; EC 2.7.11.17]
CREB1 (115851483): cyclic AMP-responsive element-binding protein 1 [K05870]
PRKD1 (115852179): protein kinase D [K06070; EC 2.7.11.13]
PRKD3 (115854115): protein kinase D [K06070; EC 2.7.11.13]
PRKD2 (115862258): protein kinase D [K06070; EC 2.7.11.13]
LIPE (115862389): hormone-sensitive lipase [K07188; EC 3.1.1.79]
ADCY1 (115860958): adenylate cyclase 1 [K08041; EC 4.6.1.1]
ADCY2 (115853197): adenylate cyclase 2 [K08042; EC 4.6.1.1]
ADCY3 (115854254): adenylate cyclase 3 [K08043; EC 4.6.1.1]
ADCY4 (115852165): adenylate cyclase 4 [K08044; EC 4.6.1.1]
ADCY5 (115854405): adenylate cyclase 5 [K08045; EC 4.6.1.1]
ADCY6 (115841380): adenylate cyclase 6 [K08046; EC 4.6.1.1]
ADCY7 (115840303): adenylate cyclase 7 [K08047; EC 4.6.1.1]
ADCY8 (115863242): adenylate cyclase 8 [K08048; EC 4.6.1.1]
ADCY9 (115848149): adenylate cyclase 9 [K08049; EC 4.6.1.1]
NR4A2 (115851042): nuclear receptor subfamily 4 group A member 2 [K08558]
CAMK1D (115842241): calcium/calmodulin-dependent protein kinase I [K08794; EC 2.7.11.17]
CAMK1 (115844071): calcium/calmodulin-dependent protein kinase I [K08794; EC 2.7.11.17]
CAMK1G (115861793): calcium/calmodulin-dependent protein kinase I [K08794; EC 2.7.11.17]
CREB5 (115853780): cyclic AMP-responsive element-binding protein 5 [K09047]
CREB3L4 (115844587): cyclic AMP-responsive element-binding protein 3 [K09048]
CREB3L2 (115851727): cyclic AMP-responsive element-binding protein 3 [K09048]
CREB3L1 (115857496): cyclic AMP-responsive element-binding protein 3 [K09048]
CREB3L3 (115865034): cyclic AMP-responsive element-binding protein 3 [K09048]
CREB3 (115867833): cyclic AMP-responsive element-binding protein 3 [K09048]
ATF6B (115849419): cyclic AMP-dependent transcription factor ATF-6 beta [K09049]
ATF1 (115841318): activating transcription factor 1 [K09053]
AGT (115843524): angiotensinogen [K09821]
NPR1 (115844775): atrial natriuretic peptide receptor 1 [K12323; EC 4.6.1.2]
NPPA (115858123): natriuretic peptide A [K12334]
LDLR (115865211): (RefSeq) low-density lipoprotein receptor isoform X2 [K12473]
DAGLA (115840664): sn1-specific diacylglycerol lipase [K13806; EC 3.1.1.116]
DAGLB (115846829): sn1-specific diacylglycerol lipase [K13806; EC 3.1.1.116]
132593465: sn1-specific diacylglycerol lipase [K13806; EC 3.1.1.116]
SCARB1 (115855186): (RefSeq) scavenger receptor class B member 1 isoform X1 [K13885]
115855244: calcium release-activated calcium channel protein 1 [K16056]
STAR (115840438): steroidogenic acute regulatory protein, mitochondrial [K16931]
PRKCE (115854053): novel protein kinase C epsilon type [K18050; EC 2.7.11.13]
PDE2A (115841824): cGMP-dependent 3',5'-cyclic phosphodiesterase [K18283; EC 3.1.4.17]
PRKCB (115861107): classical protein kinase C beta type [K19662; EC 2.7.11.13]
PRKCG (115847731): classical protein kinase C gamma type [K19663; EC 2.7.11.13]
